phaeogem Hapterophycus canaliculatus MALE: pyruvate fermentation to (S)-acetoin
Organism: Hapterophycus canaliculatus
3 reactions and 4 genes.

- H+ + 2 pyruvate → (S)-2-acetolactate + CO2 in the cytosol. (S)-2-acetolactate pyruvate-lyase (carboxylating), encoded by (H_canaliculatus_M_contigs28264_1_1) or (H_canaliculatus_M_contigs2_2_1) or (H_canaliculatus_M_contigs70886_1_1).
- (S)-2-acetolactate + an oxidized electron carrier + H+ → diacetyl + CO2 + a reduced two electron carrier in the cytosol. RXN-6081, no gene assigned.
- diacetyl + NADH + H+ → (S)-acetoin + NAD+ in the cytosol. Acetoin:NAD+ oxidoreductase, encoded by H_canaliculatus_M_contigs72591_1_1.